Pathway: One carbon pool by folate - Kocuria varians
KEGG pathway kvr00670
Organism: Kocuria varians (Prokaryotes > Bacteria > Actinomycetota > Kocuria)
Genes are placed on KEGG's reference pathway by orthology. The organism may not use every step.
Class: Metabolism > Metabolism of cofactors and vitamins

[C1-unit interconversion, prokaryotes (module M00140, partly present)]
1. Tetrahydrofolate <=> 5,10-Methylenetetrahydrofolate. 5,10-Methylenetetrahydrofolate + Glycine + H2O <=> Tetrahydrofolate + L-Serine (R00945, EC 2.1.2.1). Catalysed by glycine hydroxymethyltransferase: glyA1 (CIB50_0001296).
2. 5,10-Methylenetetrahydrofolate <=> 5,10-Methenyltetrahydrofolate. 5,10-Methylenetetrahydrofolate + NADP+ <=> 5,10-Methenyltetrahydrofolate + NADPH (R01220, EC 1.5.1.5). Catalysed by methylenetetrahydrofolate dehydrogenase (NADP+) / methenyltetrahydrofolate cyclohydrolase: folD (CIB50_0001297).
3. 5,10-Methenyltetrahydrofolate <=> 10-Formyltetrahydrofolate. 5,10-Methenyltetrahydrofolate + H2O <=> 10-Formyltetrahydrofolate + H+ (R01655, EC 3.5.4.9). Catalysed by methylenetetrahydrofolate dehydrogenase (NADP+) / methenyltetrahydrofolate cyclohydrolase: folD.
4. 10-Formyltetrahydrofolate <=> Tetrahydrofolate. Reaction R00943. No gene is listed for this step.

[Further reactions]
* Tetrahydrofolate <=> 5,10-Methylenetetrahydrofolate. [Protein]-S8-aminomethyldihydrolipoyllysine + Tetrahydrofolate <=> Dihydrolipoylprotein + 5,10-Methylenetetrahydrofolate + Ammonia (R04125, EC 2.1.2.10). Catalysed by glycine cleavage system T protein (aminomethyltransferase): gcvT_1 (CIB50_0000090).
* 5,10-Methylenetetrahydrofolate <=> Dihydrofolate. dUMP + 5,10-Methylenetetrahydrofolate <=> Dihydrofolate + dTMP (R02101, EC 2.1.1.45). Catalysed by thymidylate synthase: thyA (CIB50_0000120).
* Dihydrofolate <=> Tetrahydrofolate. Tetrahydrofolate + NAD+ <=> Dihydrofolate + NADH + H+ (R00936, EC 1.5.1.3). Catalysed by dihydrofolate reductase: folA (CIB50_0000121).
* Dihydrofolate <=> Tetrahydrofolate. Tetrahydrofolate + NADP+ <=> Dihydrofolate + NADPH + H+ (R00939, EC 1.5.1.3). Catalysed by dihydrofolate reductase: folA.
* 5,10-Methylenetetrahydrofolate => 5-Methyltetrahydrofolate. 5-Methyltetrahydrofolate + NAD+ <=> 5,10-Methylenetetrahydrofolate + NADH + H+ (R07168, EC 1.5.1.54). Catalysed by methylenetetrahydrofolate reductase (NADH): metF (CIB50_0000952).
* 5,10-Methenyltetrahydrofolate => Folinic acid. Folinic acid <=> 5,10-Methenyltetrahydrofolate + H2O (R02300, EC 2.1.2.10). Catalysed by glycine cleavage system T protein (aminomethyltransferase): gcvT_1.
* Folinic acid => 5,10-Methenyltetrahydrofolate. ATP + Folinic acid + H+ <=> ADP + Orthophosphate + 5,10-Methenyltetrahydrofolate (R02301, EC 6.3.3.2). Catalysed by 5-formyltetrahydrofolate cyclo-ligase: CIB50_0002471.
* 5,10-Methenyltetrahydrofolate => Tetrahydrofolate. 5'-Phosphoribosylglycinamide + 5,10-Methenyltetrahydrofolate + H2O <=> 5'-Phosphoribosyl-N-formylglycinamide + Tetrahydrofolate (R04326, EC 2.1.2.2). Catalysed by phosphoribosylglycinamide formyltransferase 1: purN (CIB50_0001292).
* 10-Formyltetrahydrofolate => Tetrahydrofolate. 10-Formyltetrahydrofolate + H2O <=> Formate + Tetrahydrofolate (R00944, EC 3.5.1.10). Catalysed by formyltetrahydrofolate deformylase: purU_1 (CIB50_0000896), purU_2 (CIB50_0001281).
* 10-Formyltetrahydrofolate => Tetrahydrofolate. L-Methionyl-tRNA + 10-Formyltetrahydrofolate <=> Tetrahydrofolate + N-Formylmethionyl-tRNA (R03940, EC 2.1.2.9). Catalysed by methionyl-tRNA formyltransferase: fmt (CIB50_0001968).
* 10-Formyltetrahydrofolate <=> Tetrahydrofolate. 10-Formyltetrahydrofolate + 5'-Phosphoribosylglycinamide <=> Tetrahydrofolate + 5'-Phosphoribosyl-N-formylglycinamide (R04325, EC 2.1.2.2). Catalysed by phosphoribosylglycinamide formyltransferase 1: purN.
* 10-Formyltetrahydrofolate <=> Tetrahydrofolate. 10-Formyltetrahydrofolate + 1-(5'-Phosphoribosyl)-5-amino-4-imidazolecarboxamide <=> Tetrahydrofolate + 1-(5'-Phosphoribosyl)-5-formamido-4-imidazolecarboxamide (R04560, EC 2.1.2.3). Catalysed by phosphoribosylaminoimidazolecarboxamide formyltransferase / IMP cyclohydrolase: purH (CIB50_0001293).
* Folate => Tetrahydrofolate. Tetrahydrofolate + 2 NAD+ <=> Folate + 2 NADH + 2 H+ (R00937, EC 1.5.1.3). Catalysed by dihydrofolate reductase: folA.
* Folate => Tetrahydrofolate. Tetrahydrofolate + 2 NADP+ <=> Folate + 2 NADPH + 2 H+ (R00940, EC 1.5.1.3). Catalysed by dihydrofolate reductase: folA.
* Folate <=> Dihydrofolate. Dihydrofolate + NAD+ <=> Folate + NADH + H+ (R02235, EC 1.5.1.3). Catalysed by dihydrofolate reductase: folA.
* Folate <=> Dihydrofolate. Dihydrofolate + NADP+ <=> Folate + NADPH + H+ (R02236, EC 1.5.1.3). Catalysed by dihydrofolate reductase: folA.

[Modules complete in this genome]
* Betaine biosynthesis, choline => betaine (M00555)
* Glycine cleavage system (M00621)
